5-phospho-alpha-D-ribose 1-diphosphate biosynthesis in gamma proteobacterium HTCC2207

Class: Metabolic intermediate biosynthesis. Proteins placed by automatic annotation (unreviewed entries).

Sub-pathway: 5-phospho-alpha-D-ribose 1-diphosphate from D-ribose 5-phosphate (route I)
Step 1 of 1: ribose-phosphate diphosphokinase (EC 2.7.6.1). Genes: prs (GB2207_06788, Q1YQM3)
  D-ribose 5-phosphate + ATP = 5-phospho-alpha-D-ribose 1-diphosphate + AMP + H(+) [RHEA:15609]
